UDP-N-acetyl-alpha-D-glucosamine biosynthesis in Cognatiyoonia sediminum

Class: Nucleotide-sugar biosynthesis. Proteins placed by automatic annotation (unreviewed entries).

Sub-pathway: UDP-N-acetyl-alpha-D-glucosamine from N-acetyl-alpha-D-glucosamine 1-phosphate
Step 1 of 1: UDP-N-acetylglucosamine diphosphorylase (EC 2.7.7.23); glucosamine-1-phosphate N-acetyltransferase (EC 2.3.1.157). Genes: glmU (SAMN05444003_1030, A0A1M5MUH5)
  N-acetyl-alpha-D-glucosamine 1-phosphate + UTP + H(+) = UDP-N-acetyl-alpha-D-glucosamine + diphosphate [RHEA:13509]
  alpha-D-glucosamine 1-phosphate + acetyl-CoA = N-acetyl-alpha-D-glucosamine 1-phosphate + CoA + H(+) [RHEA:13725]
